Amine and polyamine biosynthesis

Organism: Oryza rufipogon
Source: Plant Reactome R-ORU-5096066; GO: amine biosynthetic process (GO:0009309)

Inferred computationally, by protein orthology, from the curated rice pathway; names of forms and residue numbers follow that pathway's proteins.

Parent pathway: Metabolism and regulation
Contains the pathways:
- Putrescine biosynthesis I
- Putrescine biosynthesis II
- Spermine biosynthesis
- Spermidine biosynthesis
- Allantoin degradation

Genes (sub-pathways included) (13): ORUFI01G04060, ORUFI01G29740, ORUFI02G20270, ORUFI04G00390, ORUFI04G16770, ORUFI04G18960, ORUFI04G31560, ORUFI06G01930, ORUFI06G18050, ORUFI06G25760, ORUFI07G11490, ORUFI07G15450, ORUFI12G19800